Pathway: Arginine and proline metabolism - Polaribacter sp. Q13
KEGG pathway polq00330
Organism: Polaribacter sp. Q13 (Prokaryotes > Bacteria > Bacteroidota > Polaribacter)
The steps and any description are KEGG's general ones. This genome's genes are matched to them by orthology.
Class: Metabolism > Amino acid metabolism

[Proline metabolism (module M00972, complete in this genome)]
1) L-Ornithine <=> L-Glutamate 5-semialdehyde. L-Ornithine + 2-Oxoglutarate <=> L-Glutamate 5-semialdehyde + L-Glutamate (R00667, EC 2.6.1.13). Catalysed by ornithine--oxo-acid transaminase: rocD (JOP69_00115).
2) L-Glutamate 5-semialdehyde <=> (S)-1-Pyrroline-5-carboxylate. L-Glutamate 5-semialdehyde <=> (S)-1-Pyrroline-5-carboxylate + H2O (R03314). Non-enzymatic.
3) (S)-1-Pyrroline-5-carboxylate <=> L-Proline. L-Proline + NAD+ <=> (S)-1-Pyrroline-5-carboxylate + NADH + H+ (R01248, EC 1.5.1.2). Catalysed by pyrroline-5-carboxylate reductase: proC (JOP69_05570), JOP69_14280. Alternatively: L-Proline + NADP+ <=> (S)-1-Pyrroline-5-carboxylate + NADPH + H+ (R01251, EC 1.5.1.2). Catalysed by pyrroline-5-carboxylate reductase: proC, JOP69_14280.
4) L-Proline => (S)-1-Pyrroline-5-carboxylate. L-Proline + Quinone <=> (S)-1-Pyrroline-5-carboxylate + Hydroquinone (R01253, EC 1.5.5.2). Catalysed by proline dehydrogenase: JOP69_01140.

[Proline biosynthesis, glutamate => proline (module M00015, complete in this genome)]
1) L-Glutamate => L-Glutamyl 5-phosphate. ATP + L-Glutamate <=> ADP + L-Glutamyl 5-phosphate (R00239, EC 2.7.2.11). Catalysed by glutamate 5-kinase: proB (JOP69_05585), proB (JOP69_14275).
2) L-Glutamyl 5-phosphate => L-Glutamate 5-semialdehyde. L-Glutamate 5-semialdehyde + Orthophosphate + NADP+ <=> L-Glutamyl 5-phosphate + NADPH + H+ (R03313, EC 1.2.1.41). Catalysed by glutamate-5-semialdehyde dehydrogenase: JOP69_05580, JOP69_14270.
3) L-Glutamate 5-semialdehyde <=> (S)-1-Pyrroline-5-carboxylate. L-Glutamate 5-semialdehyde <=> (S)-1-Pyrroline-5-carboxylate + H2O (R03314). Non-enzymatic.
4) (S)-1-Pyrroline-5-carboxylate <=> L-Proline. Reaction R01251 (proC, JOP69_14280), as in step 3 of module M00972.

[Further reactions]
L-Arginine => Agmatine. L-Arginine <=> Agmatine + CO2 (R00566, EC 4.1.1.19). Catalysed by arginine decarboxylase: JOP69_04305.
N4-Acetylaminobutanal => 4-Acetamidobutanoate. N4-Acetylaminobutanal + NAD+ + H2O <=> 4-Acetamidobutanoate + NADH + H+ (R05050, EC 1.2.1.3). Catalysed by aldehyde dehydrogenase (NAD+): JOP69_15655.
L-Glutamate 5-semialdehyde => L-Glutamate. L-Glutamate 5-semialdehyde + NADP+ + H2O <=> L-Glutamate + NADPH + H+ (R13148, EC 1.2.1.88). Catalysed by 1-pyrroline-5-carboxylate dehydrogenase: pruA (JOP69_09465).
4-Aminobutyraldehyde => 4-Aminobutanoate. 4-Aminobutyraldehyde + NADP+ + H2O <=> 4-Aminobutanoate + NADPH + H+ (R01986, EC 1.2.1.3). Catalysed by aldehyde dehydrogenase (NAD+): JOP69_15655.
4-Aminobutyraldehyde => 4-Aminobutanoate. 4-Aminobutyraldehyde + NAD+ + H2O <=> 4-Aminobutanoate + NADH + H+ (R02549, EC 1.2.1.3). Catalysed by aldehyde dehydrogenase (NAD+): JOP69_15655.
Putrescine => N-Acetylputrescine. Acetyl-CoA + Putrescine <=> CoA + N-Acetylputrescine (R01154, EC 2.3.1.57). Catalysed by diamine N-acetyltransferase: JOP69_00035.
N1-(3-Aminopropyl)agmatine => Urea + Spermidine. N1-(3-Aminopropyl)agmatine + H2O <=> Spermidine + Urea (R10347, EC 3.5.3.24). Catalysed by N1-aminopropylagmatine ureohydrolase: speB (JOP69_04300).
L-Glutamate 5-semialdehyde => L-Glutamate. L-Glutamate 5-semialdehyde + NAD+ + H2O <=> L-Glutamate + NADH + H+ (R00245, EC 1.2.1.88). Catalysed by 1-pyrroline-5-carboxylate dehydrogenase: pruA.
(S)-1-Pyrroline-5-carboxylate => L-Glutamate. (S)-1-Pyrroline-5-carboxylate + NAD+ + 2 H2O <=> L-Glutamate + NADH + H+ (R00707, EC 1.2.1.88). Catalysed by 1-pyrroline-5-carboxylate dehydrogenase: pruA.
L-1-Pyrroline-3-hydroxy-5-carboxylate => Hydroxyproline. Hydroxyproline + NAD+ <=> L-1-Pyrroline-3-hydroxy-5-carboxylate + NADH + H+ (R03291, EC 1.5.1.2). Catalysed by pyrroline-5-carboxylate reductase: proC, JOP69_14280.
L-1-Pyrroline-3-hydroxy-5-carboxylate => Hydroxyproline. Hydroxyproline + NADP+ <=> L-1-Pyrroline-3-hydroxy-5-carboxylate + NADPH + H+ (R03293, EC 1.5.1.2). Catalysed by pyrroline-5-carboxylate reductase: proC, JOP69_14280.
L-4-Hydroxyglutamate semialdehyde => L-erythro-4-Hydroxyglutamate. L-erythro-4-Hydroxyglutamate + NADH + H+ <=> L-4-Hydroxyglutamate semialdehyde + NAD+ + H2O (R05051, EC 1.2.1.88). Catalysed by 1-pyrroline-5-carboxylate dehydrogenase: pruA.
L-erythro-4-Hydroxyglutamate => (4R)-4-Hydroxy-2-oxoglutarate. L-erythro-4-Hydroxyglutamate + 2-Oxoglutarate <=> (4R)-4-Hydroxy-2-oxoglutarate + L-Glutamate (R05052, EC 2.6.1.1). Catalysed by aspartate aminotransferase: JOP69_00810, JOP69_16205.
L-1-Pyrroline-3-hydroxy-5-carboxylate => L-erythro-4-Hydroxyglutamate. L-1-Pyrroline-3-hydroxy-5-carboxylate + NAD+ + 2 H2O <=> L-erythro-4-Hydroxyglutamate + NADH + H+ (R04444, EC 1.2.1.88). Catalysed by 1-pyrroline-5-carboxylate dehydrogenase: pruA.
L-1-Pyrroline-3-hydroxy-5-carboxylate => L-erythro-4-Hydroxyglutamate. L-1-Pyrroline-3-hydroxy-5-carboxylate + NADP+ + 2 H2O <=> L-erythro-4-Hydroxyglutamate + NADPH + H+ (R04445, EC 1.2.1.88). Catalysed by 1-pyrroline-5-carboxylate dehydrogenase: pruA.

[Modules complete in this genome]
Proline biosynthesis, glutamate => proline (M00015)
Proline degradation, proline => glutamate (M00970)
Proline metabolism (M00972)
